Organism: Methylocaldum marinum. Proteins placed by automatic annotation (unreviewed entries).

Sub-pathway: (R)-lactate from methylglyoxal
Step 1 of 2: lactoylglutathione lyase (EC 4.4.1.5). Genes: sS8_2054 (A0A250KQY7)
  (R)-S-lactoylglutathione = methylglyoxal + glutathione [RHEA:19069]
Step 2 of 2: hydroxyacylglutathione hydrolase (EC 3.1.2.6). Genes: gloB (sS8_2207, A0A250KWK8)
  an S-(2-hydroxyacyl)glutathione + H2O = a 2-hydroxy carboxylate + glutathione + H(+) [RHEA:21864]

Pathway: methylglyoxal degradation (secondary metabolite metabolism) in Methylocaldum marinum.
